Sulfur relay system - Clostridium sporogenes
KEGG pathway cld04122
Organism: Clostridium sporogenes (Prokaryotes > Bacteria > Clostridia > Clostridium)
Genes are placed on KEGG's reference pathway by orthology. The organism may not use every step.
Class: Genetic Information Processing > Folding, sorting and degradation

Ubiquitin and ubiquitin-like proteins (Ubls) are signalling messengers that control many cellular functions, such as cell proliferation, apoptosis, and DNA repair. It is suggested that Ub-protein modification evolved from prokaryotic sulfurtransfer systems. Molybdenum cofactor (Moco) and thiamin are sulfur-containing cofactors whose biosynthesis includes a key sulfur transfer step that uses unique sulfur carrier proteins, MoaD and ThiS. Ubiquitin, MoaD, and ThiS are all structurally related proteins whose C-termini are activated through adenylation by homologous E1-like enzymes. s2T biosynthesis may share similar chemistry with Moco and thiamin synthesis. In Saccharomyces cerevisiae, Urm1 and Uba4 function as part of a ubl protein conjugation system, though they have sequence homology to bacterial sulfur-transfer enzymes and the ability to function in sulfur transfer.

## Interactions and regulation (reference wiring, genes placed by orthology)
* Key: -> activation, -| inhibition, => induced expression, =| repressed expression, --- binding, -+- dissociation, ..> indirect effect, -/- lost interaction, ... state change.
* iscS2/iscS1 -> sseA/CLSPO_c26890 [TST]
* iscS2/iscS1 -> CLSPO_c35620 [tusA]
* CLSPO_c19330 [moaD] --- moeB
* CLSPO_c08850 [ynjE]/CLSPO_c11480 [ynjE] is linked to iscS2/iscS1 (relation type not given)
* iscS2/iscS1 -> moeB
* thiS -> thiF

## Genes
* iscS2 (CLSPO_c11820): cysteine desulfurase IscS [K04487; EC 2.8.1.7]
* iscS1 (CLSPO_c26520): cysteine desulfurase IscS [K04487; EC 2.8.1.7]
* sseA (CLSPO_c08100): putative 3-mercaptopyruvate sulfurtransferase SseA [K01011; EC 2.8.1.1, 2.8.1.2]
* CLSPO_c26890: thiosulfate sulfurtransferase [K01011; EC 2.8.1.1, 2.8.1.2]
* CLSPO_c35620: putative redox protein [K04085; EC 2.8.1.-]
* mnmA1 (CLSPO_c11840): tRNA-specific 2-thiouridylase MnmA 2 [K00566; EC 2.8.1.13]
* mnmA2 (CLSPO_c29770): tRNA-specific 2-thiouridylase MnmA 2 [K00566; EC 2.8.1.13]
* moaA (CLSPO_c19380): cyclic pyranopterin monophosphate synthase MoaA [K03639; EC 4.1.99.22]
* CLSPO_c19330: molybdopterin converting factor subunit 1 [K03636]
* CLSPO_c08850: putative thiosulfate sulfurtransferase [K21028; EC 2.8.1.11]
* CLSPO_c11480: putative thiosulfate sulfurtransferase [K21028; EC 2.8.1.11]
* moeB (CLSPO_c19320): molybdopterin-synthase adenylyltransferase MoeB [K21029; EC 2.7.7.80]
* moaC (CLSPO_c19370): cyclic pyranopterin monophosphate synthase accessory protein MoaC [K03637; EC 4.6.1.17]
* mog (CLSPO_c19410): molybdopterin adenylyltransferase Mog [K03831; EC 2.7.7.75]
* thiS (CLSPO_c21780): thiamine biosynthesis protein ThiS [K03154]
* thiF (CLSPO_c21790): thiamine biosynthesis protein ThiF [K03148; EC 2.7.7.73]
